Gut microbiome atlas model msp_1891: Purine metabolism
Organism: unclassified Blautia (metagenomic species pangenome msp_1891)
28 reactions.
The model file names no subsystems; reactions are grouped by the subsystem or pathway that their identifiers have in BiGG, VMH, KEGG or MetaCyc, so a group may be only a fragment of its pathway.

- ATP + CO2 + NH3 <-> ADP + H+ + Carbamoylphosphate in the cytosol. ATP:carbamate phosphotransferase (EC 2.7.2.2), no gene assigned.
- H2O + Guanosine 3',5'-bis(diphosphate) -> PPi + GDP in the cytosol. Guanosine-3',5'-bis(diphosphate) 3'-pyrophosphohydrolase (EC 3.1.7.2), no gene assigned.
- ATP + GTP -> AMP + Guanosine 5'-triphosphate,3'-diphosphate in the cytosol. ATP:GTP 3'-pyrophosphotransferase (EC 2.7.6.5), no gene assigned.
- GDP + Phosphoenolpyruvate -> Pyruvate + GTP in the cytosol. GTP:pyruvate O2-phosphotransferase (EC 2.7.1.40), no gene assigned.
- H2O + L-Glutamine + PRPP -> PPi + L-Glutamate + 5-Phosphoribosylamine in the cytosol. 5-Phosphoribosylamine:pyrophosphate phosphoribosyltransferase (EC 2.4.2.14), no gene assigned.
- ATP + Glycine + 5-Phosphoribosylamine -> ADP + Phosphate + H+ + GAR in the cytosol. 5-Phospho-D-ribosylamine:glycine ligase (ADP-forming) (EC 6.3.4.13), no gene assigned.
- H2O + Adenosine <-> D-Ribose + Adenine in the cytosol. Adenosine ribohydrolase (EC 3.2.2.1, 3.2.2.7, 3.2.2.8), no gene assigned.
- H2O + Guanosine <-> D-Ribose + Guanine in the cytosol. Guanosine ribohydrolase (EC 3.2.2.1, 3.2.2.8), no gene assigned.
- H2O + Inosine <-> D-Ribose + HYXN in the cytosol. Inosine ribohydrolase (EC 3.2.2.1, 3.2.2.2, 3.2.2.8), no gene assigned.
- H2O + Xanthosine <-> D-Ribose + XAN in the cytosol. Xanthosine ribohydrolase (EC 3.2.2.1, 3.2.2.8), no gene assigned.
- H2O + NAD + HYXN <-> NADH + H+ + XAN in the cytosol. Xanthine:NAD+ oxidoreductase (EC 1.17.1.4, 1.1.1.204), no gene assigned.
- H2O + NAD + XAN -> NADH + H+ + Urate in the cytosol. xanthine:NAD+ oxidoreductase (EC 1.17.1.4, 1.1.1.204), no gene assigned.
- PRPP + XAN -> PPi + XMP in the cytosol. XMP:pyrophosphate phosphoribosyltransferase (EC 2.4.2.22, 2.4.2.8), no gene assigned.
- H2O + ATP + L-Glutamine + XMP -> PPi + AMP + L-Glutamate + H+ + GMP in the cytosol. Xanthosine-5'-phosphate:L-glutamine amido-ligase (AMP-forming) (EC 6.3.5.2), no gene assigned.
- ATP + GMP <-> ADP + GDP in the cytosol. ATP:(d)GMP phosphotransferase (EC 2.7.4.8), no gene assigned.
- H2O + GMP -> Phosphate + H+ + Guanosine in the cytosol. Guanosine 5'-monophosphate phosphohydrolase (EC 3.1.3.5, 3.1.3.5), no gene assigned.
- PRPP + HYXN -> PPi + IMP in the cytosol. IMP:pyrophosphate phosphoribosyltransferase (EC 2.4.2.8), no gene assigned.
- GTP + L-Aspartate + IMP <-> Phosphate + GDP + 2 H+ + Adenylosuccinate in the cytosol. IMP:L-aspartate ligase (GDP-forming) (EC 6.3.4.4), no gene assigned.
- PRPP + Guanine -> PPi + GMP in the cytosol. GMP:pyrophosphate phosphoribosyltransferase (EC 2.4.2.7, 2.4.2.8, 2.4.2.22), no gene assigned.
- H2O + H+ + Guanine -> NH3 + XAN in the cytosol. Guanine aminohydrolase (EC 3.5.4.3), no gene assigned.
- Phosphate + H+ + Deoxyguanosine <-> Guanine + deoxyribose-1-phosphate in the cytosol. Deoxyguanosine:orthophosphate ribosyltransferase (EC 2.4.2.1, 2.4.2.4), no gene assigned.
- PRPP + Adenine -> PPi + AMP in the cytosol. AMP:pyrophosphate phosphoribosyltransferase (EC 2.4.2.7, 2.4.2.8), no gene assigned.
- H2O + H+ + Adenine -> NH3 + HYXN in the cytosol. Adenine aminohydrolase (EC 3.5.4.2), no gene assigned.
- H+ + Deoxyguanosine + Triphosphate -> H2O + dGTP in the cytosol. dGTP triphosphohydrolase (EC 3.1.5.1), no gene assigned.
- ATP + dGMP <-> ADP + dGDP in the cytosol. ATP:(d)GMP phosphotransferase (EC 2.7.4.12, 2.7.4.8), no gene assigned.
- H2O + ATP + L-Glutamine + N-Formyl-GAR -> ADP + Phosphate + L-Glutamate + H+ + 5'-Phosphoribosylformylglycinamidine in the cytosol. 5'-Phosphoribosylformylglycinamide:L-glutamine amido-ligase (EC 6.3.5.3), no gene assigned.
- ATP + 5'-Phosphoribosylformylglycinamidine <-> ADP + Phosphate + H+ + AIR in the cytosol. 2-(Formamido)-N1-(5-phosphoribosyl)acetamidine cyclo-ligase (EC 6.3.3.1), no gene assigned.
- GDP + trdrd -> H2O + dGDP + trdox in the cytosol. Ribonucleotide reductase: GDP (EC 1.17.4.1), no gene assigned.